# Do025480.1 targets

Organism: Dichanthelium oligosanthes
Source: PlantRegMap
Method: promoter motif matches that lie in conserved elements or pass the FunTFBS conservation filter

Targets with a functional binding site (FunTFBS) (186):
Do000033.1, Do000274.1, Do000423.1, Do000437.1, Do000465.1, Do000478.1, Do000681.1, Do000719.1, Do000737.1, Do000809.1, Do000837.1, Do000876.1, Do001262.1, Do001416.1, Do001466.1, Do001532.1, Do001562.1, Do001657.1, Do001822.1, Do002143.1, Do002154.1, Do002281.1, Do002386.1, Do002573.1, Do002757.1,
Do002796.1, Do003049.1, Do003084.1, Do003107.1, Do003247.1, Do003364.1, Do003598.1, Do003903.1, Do004069.1, Do004080.1, Do004163.1, Do004405.1, Do004583.1, Do004676.1, Do004974.1, Do005046.1, Do005082.1, Do005212.1, Do005235.1, Do005244.1, Do005296.1, Do005424.1, Do005497.1, Do005542.1, Do005633.1,
Do005639.1, Do005940.1, Do005947.1, Do005986.1, Do006065.1, Do006400.1, Do006657.1, Do006727.1, Do006850.1, Do006917.1, Do006977.1, Do007147.1, Do007647.1, Do007690.1, Do007917.1, Do008390.1, Do008494.1, Do008580.1, Do008876.1, Do008940.1, Do009462.1, Do009507.1, Do010200.1, Do010290.1, Do010500.1,
Do010533.1, Do011070.1, Do011185.1, Do011281.1, Do011319.1, Do011446.1, Do011589.1, Do011677.1, Do011773.1, Do011798.1, Do012047.1, Do012257.1, Do012372.1, Do012399.1, Do012440.1, Do012447.1, Do012946.1, Do013095.1, Do013377.1, Do013520.1, Do013535.1, Do013539.1, Do013775.1, Do013843.1, Do014112.1,
Do014284.1, Do014616.1, Do014634.1, Do014669.1, Do014725.1, Do014950.1, Do014974.1, Do015232.1, Do015284.1, Do015325.1, Do015430.1, Do015544.1, Do015600.1, Do015708.1, Do015990.1, Do016075.1, Do016098.1, Do016131.1, Do016363.1, Do016676.1, Do017088.1, Do017178.1, Do017188.1, Do017245.1, Do017296.1,
Do017358.1, Do017372.1, Do017542.1, Do017652.1, Do017798.1, Do017876.1, Do017879.1, Do018112.1, Do018141.1, Do018160.1, Do018296.1, Do018329.1, Do018486.1, Do018807.1, Do018930.1, Do019029.1, Do019091.1, Do019356.1, Do019360.1, Do019616.1, Do019620.1, Do019711.1, Do019720.1, Do020256.1, Do020296.1,
Do020311.1, Do020430.1, Do020485.1, Do020764.1, Do020934.1, Do021208.1, Do021925.1, Do021930.1, Do022304.1, Do022306.1, Do022701.1, Do023320.1, Do024245.1, Do024523.1, Do024532.1, Do024622.1, Do024786.1, Do024794.1, Do024999.1, Do025516.1, Do025590.1, Do025680.1, Do025804.1, Do025876.1, Do026396.1,
Do026671.1, Do027262.1, Do027267.1, Do027617.1, Do027844.1, Do028010.1, Do028037.1, Do028322.1, Do028517.1, Do028744.1, Do029704.1

Targets with a motif in a conserved element (507):
Do025973.1, Do012490.1, Do018380.1, Do010116.1, Do029163.1, Do018801.1, Do000466.1, Do025217.1, Do006412.1, Do022844.1, Do013880.1, Do003001.1, Do025179.1, Do009028.1, Do004073.1, Do006557.1, Do021987.1, Do015133.1, Do014201.1, Do010925.1, Do018906.1, Do007625.1, Do005808.1, Do008092.1, Do005418.1,
Do017037.1, Do007906.1, Do009312.1, Do008572.1, Do002244.1, Do006230.1, Do002890.1, Do005839.1, Do007624.1, Do018224.1, Do025387.1, Do000334.1, Do022765.1, Do017432.1, Do012242.1, Do000360.1, Do010777.1, Do004892.1, Do007190.1, Do002908.1, Do000132.1, Do011883.1, Do018052.1, Do019239.1, Do002064.1,
Do022183.1, Do013886.1, Do018559.1, Do001609.1, Do016141.1, Do010647.1, Do003525.1, Do011089.1, Do009574.1, Do000187.1, Do008455.1, Do000976.1, Do007988.1, Do015177.1, Do009178.1, Do003128.1, Do006250.1, Do017202.1, Do005480.1, Do003496.1, Do001522.1, Do022927.1, Do004942.1, Do029486.1, Do001123.1,
Do004867.1, Do011906.1, Do005469.1, Do006718.1, Do011449.1, Do012517.1, Do026986.1, Do007564.1, Do010236.1, Do004072.1, Do010114.1, Do018292.1, Do018331.1, Do009483.1, Do019392.1, Do016582.1, Do021757.1, Do019035.1, Do017380.1, Do010916.1, Do010915.1, Do001736.1, Do019150.1, Do018003.1, Do027147.1,
Do004840.1, Do020364.1, Do013845.1, Do014655.1, Do017152.1, Do010735.1, Do012406.1, Do006710.1, Do021148.1, Do020811.1, Do005942.1, Do010910.1, Do015286.1, Do008942.1, Do019075.1, Do025905.1, Do006162.1, Do009945.1, Do024487.1, Do015172.1, Do004372.1, Do008539.1, Do002149.1, Do014773.1, Do024985.1,
Do022362.1, Do022286.1, Do010348.1, Do010216.1, Do021454.1, Do013731.1, Do020814.1, Do020121.1, Do016249.1, Do000017.1, Do010705.1, Do008078.1, Do013723.1, Do007351.1, Do020889.1, Do004898.1, Do023046.1, Do010577.1, Do013192.1, Do000082.1, Do014583.1, Do021804.1, Do029751.1, Do024214.1, Do021835.1,
Do005603.1, Do019073.1, Do005277.1, Do012029.1, Do015233.1, Do020142.1, Do028888.1, Do018489.1, Do010543.1, Do019436.1, Do001460.1, Do011309.1, Do027119.1, Do017631.1, Do010914.1, Do003320.1, Do000002.1, Do015741.1, Do001820.1, Do020701.1, Do013135.1, Do010048.1, Do009449.1, Do008937.1, Do014010.1,
Do000286.1, Do023286.1, Do003479.1, Do006679.1, Do021871.1, Do004059.1, Do025839.1, Do023179.1, Do006896.1, Do004214.1, Do016446.1, Do010493.1, Do000586.1, Do009343.1, Do010386.1, Do012262.1, Do016438.1, Do013568.1, Do000218.1, Do005544.1, Do025586.1, Do027282.1, Do002450.1, Do019362.1, Do016488.1,
Do026050.1, Do020501.1, Do001245.1, Do006262.1, Do017932.1, Do023750.1, Do014856.1, Do009686.1, Do016094.1, Do017737.1, Do006326.1, Do002006.1, Do010350.1, Do002866.1, Do012554.1, Do028913.1, Do010671.1, Do027766.1, Do004383.1, Do022124.1, Do000470.1, Do009363.1, Do000860.1, Do019638.1, Do019158.1,
Do026738.1, Do003900.1, Do024832.1, Do002429.1, Do019005.1, Do010566.1, Do020253.1, Do014629.1, Do020287.1, Do001392.1, Do010083.1, Do003527.1, Do021886.1, Do021207.1, Do030085.1, Do004825.1, Do002585.1, Do001854.1, Do004931.1, Do027502.1, Do011210.1, Do026762.1, Do017168.1, Do020456.1, Do001950.1,
Do002307.1, Do009814.1, Do006832.1, Do009902.1, Do022063.1, Do005358.1, Do017097.1, Do007209.1, Do000631.1, Do011683.1, Do015112.1, Do019801.1, Do002578.1, Do002738.1, Do024011.1, Do013032.1, Do005429.1, Do000593.1, Do002406.1, Do005275.1, Do007786.1, Do015211.1, Do004714.1, Do003994.1, Do012885.1,
Do018935.1, Do016368.1, Do005791.1, Do010222.1, Do020750.1, Do003687.1, Do002420.1, Do002783.1, Do003764.1, Do021014.1, Do003408.1, Do011617.1, Do005869.1, Do001381.1, Do011459.1, Do027273.1, Do019686.1, Do019834.1, Do003516.1, Do003195.1, Do019206.1, Do017314.1, Do004071.1, Do015827.1, Do010856.1,
Do009864.1, Do000753.1, Do026013.1, Do002026.1, Do016655.1, Do004939.1, Do014754.1, Do022482.1, Do022555.1, Do011313.1, Do012966.1, Do007373.1, Do010130.1, Do020908.1, Do009125.1, Do003739.1, Do013700.1, Do008484.1, Do009761.1, Do012762.1, Do002488.1, Do007934.1, Do001606.1, Do026549.1, Do023434.1,
Do013697.1, Do005941.1, Do014619.1, Do008938.1, Do003152.1, Do013078.1, Do013646.1, Do013007.1, Do010770.1, Do002694.1, Do008878.1, Do010292.1, Do013637.1, Do019198.1, Do006150.1, Do012418.1, Do022059.1, Do016692.1, Do003511.1, Do013020.1, Do025569.1, Do015142.1, Do004766.1, Do003633.1, Do004137.1,
Do001036.1, Do012643.1, Do011510.1, Do018334.1, Do001931.1, Do001611.1, Do005701.1, Do027366.1, Do015683.1, Do014309.1, Do006213.1, Do007393.1, Do021513.1, Do002217.1, Do000242.1, Do009391.1, Do016226.1, Do004608.1, Do011598.1, Do010111.1, Do006910.1, Do020491.1, Do008917.1, Do006839.1, Do019562.1,
Do002541.1, Do021219.1, Do005022.1, Do017959.1, Do012190.1, Do011299.1, Do003571.1, Do005227.1, Do015775.1, Do009807.1, Do003574.1, Do000975.1, Do020193.1, Do010142.1, Do025481.1, Do026969.1, Do001115.1, Do007811.1, Do015012.1, Do009635.1, Do008022.1, Do010218.1, Do023707.1, Do020931.1, Do006889.1,
Do005158.1, Do015799.1, Do013399.1, Do001458.1, Do001930.1, Do015162.1, Do006370.1, Do025997.1, Do005328.1, Do022657.1, Do006765.1, Do020921.1, Do004276.1, Do023508.1, Do015836.1, Do003632.1, Do008623.1, Do004645.1, Do022574.1, Do023141.1, Do004274.1, Do020078.1, Do006960.1, Do012300.1, Do021202.1,
Do026281.1, Do023115.1, Do006568.1, Do013581.1, Do026123.1, Do008317.1, Do015923.1, Do007179.1, Do000164.1, Do019694.1, Do027490.1, Do021897.1, Do012035.1, Do015932.1, Do018947.1, Do017345.1, Do000158.1, Do016055.1, Do007223.1, Do027619.1, Do005708.1, Do000254.1, Do007565.1, Do002073.1, Do017797.1,
Do004495.1, Do013576.1, Do000271.1, Do014751.1, Do011990.1, Do016776.1, Do015021.1, Do019340.1, Do018550.1, Do009224.1, Do001726.1, Do023687.1, Do000757.1, Do011724.1, Do000533.1, Do023573.1, Do012168.1, Do010498.1, Do021422.1, Do019827.1, Do001840.1, Do014511.1, Do012849.1, Do007458.1, Do002442.1,
Do018667.1, Do024268.1, Do009801.1, Do016155.1, Do001824.1, Do020262.1, Do014557.1, Do022524.1, Do008043.1, Do020216.1, Do025521.1, Do000130.1, Do002402.1, Do014460.1, Do018705.1, Do017491.1, Do017487.1, Do014729.1, Do013308.1, Do024625.1, Do022209.1, Do017614.1, Do014702.1, Do005668.1, Do013433.1,
Do014999.1, Do005892.1, Do002602.1, Do015343.1, Do010481.1, Do010855.1, Do013380.1
